Glycolysis / Gluconeogenesis in unclassified Bacteroides (metagenomic species pangenome msp_0118)
Subsystem of Gut microbiome atlas model msp_0118, a genome-scale metabolic model of unclassified Bacteroides (metagenomic species pangenome msp_0118). It holds 24 reactions.
The model file names no subsystems; reactions are grouped by the subsystem or pathway that their identifiers have in BiGG, VMH, KEGG or MetaCyc, so a group may be only a fragment of its pathway.

1. ATP:oxaloacetate carboxy-lyase (transphosphorylating) (rxn00247), EC 4.1.1.49
   ATP + Oxaloacetate + H+ → ADP + CO2 + Phosphoenolpyruvate  (cytosol)

2. ATP:pyruvate O2-phosphotransferase (rxn00148), EC 2.7.1.40
   ADP + Phosphoenolpyruvate → ATP + Pyruvate  (cytosol)

3. pyruvate:thiamin diphosphate acetaldehydetransferase (rxn00011), EC 1.2.4.1, 2.2.1.6, 4.1.1.1
   Pyruvate + TPP + H+ → CO2 + 2-Hydroxyethyl-ThPP  (cytosol)

4. (S)-Lactate:NAD+ oxidoreductase (rxn00499), EC 1.1.1.27
   NADH + Pyruvate + H+ → NAD + L-Lactate  (cytosol)

5. pyruvate:ferredoxin 2-oxidoreductase (CoA-acetylating) (rxn13974), EC 1.2.7.1
   CoA + Pyruvate + 2 Oxidizedferredoxin → CO2 + Acetyl-CoA + 2 H+ + 2 Reducedferredoxin  (cytosol)

6. Acetate:CoA ligase (ADP-forming) (rxn00172), EC 6.2.1.13
   ATP + CoA + Acetate ⇌ ADP + Phosphate + Acetyl-CoA  (cytosol)

7. 2-Phospho-D-glycerate hydro-lyase (rxn00459), EC 4.2.1.11
   2-Phospho-D-glycerate ⇌ H2O + Phosphoenolpyruvate  (cytosol)

8. Ethanol:NADP+ oxidoreductase (rxn00536), EC 1.1.1.2, 1.1.1.71
   NADP + Ethanol ⇌ NADPH + H+ + Acetaldehyde  (cytosol)

9. Acetaldehyde:NAD+ oxidoreductase (rxn00506), EC 1.2.1.3, 1.2.1.5
   H2O + NAD + Acetaldehyde → NADH + Acetate + 2 H+  (cytosol)

10. Acetate:CoA ligase (AMP-forming) (rxn00175), EC 6.2.1.1
   ATP + CoA + Acetate + H+ → PPi + AMP + Acetyl-CoA  (cytosol)

11. Ethanol:NAD+ oxidoreductase (rxn00543), EC 1.1.1.1, 1.1.1.71
   NAD + Ethanol ⇌ NADH + H+ + Acetaldehyde  (cytosol)

12. alpha-D-Glucose 1-phosphate 1,6-phosphomutase (rxn00704), EC 5.4.2.2, 5.4.2.5
   Glucose-1-phosphate ⇌ D-glucose-6-phosphate  (cytosol)

13. alpha-D-Glucose 6-phosphate ketol-isomerase (rxn01977), EC 5.1.3.15, 5.3.1.9
   D-glucose-6-phosphate ⇌ beta-D-Glucose 6-phosphate  (cytosol)

14. beta-D-Glucose 6-phosphate ketol-isomerase (rxn02380), EC 5.3.1.9
   beta-D-Glucose 6-phosphate ⇌ D-fructose-6-phosphate  (cytosol)

15. D-Glyceraldehyde-3-phosphate ketol-isomerase (rxn00747), EC 5.3.1.1
   Glyceraldehyde3-phosphate ⇌ Glycerone-phosphate  (cytosol)

16. D-Glyceraldehyde-3-phosphate:NAD+ oxidoreductase(phosphorylating) (rxn00781), EC 1.2.1.12, 1.2.1.13, 1.2.1.59
   NAD + Phosphate + Glyceraldehyde3-phosphate ⇌ NADH + 1,3-Bisphospho-D-glycerate  (cytosol)

17. 2-Phospho-D-glycerate 2,3-phosphomutase (rxn01106), EC 5.4.2.1, 5.4.2.4
   2-Phospho-D-glycerate ⇌ 3-Phosphoglycerate  (cytosol)

18. alpha-D-Glucose 1-epimerase (rxn01171), EC 5.1.3.3
   D-Glucose ⇌ beta-D-Glucose  (cytosol)

19. ATP:D-glucose 6-phosphotransferase (rxn01169), EC 2.7.1.1, 2.7.1.2
   ATP + beta-D-Glucose → ADP + beta-D-Glucose 6-phosphate  (cytosol)

20. alcohol dehydrogenase, forward rxn (ethanol -> acetaldehyde) (rxn03517), EC 1.1.99.8, 1.1.1.1
   Pyrroloquinoline-quinone + Ethanol → Acetaldehyde + PQQH2  (cytosol)

21. Protein-N(pai)-phosphohistidine:sugar N(pai)-phosphotransferase (rxn06678), EC 2.7.1.69
   H+ + Salicin + Protein N-pros-phosphohistidine → Salicin-6P + Protein histidine  (cytosol)

22. Salicin 6-phosphate glucohydrolase (rxn03482), EC 3.2.1.86
   H2O + Salicin-6P → beta-D-Glucose 6-phosphate + Saligenin  (cytosol)

23. Protein-N(pai)-phosphohistidine:sugar N(pai)-phosphotransferase (rxn06860), EC 2.7.1.69
   H+ + Ursin + Protein N-pros-phosphohistidine → Arbutin-6P + Protein histidine  (cytosol)

24. Arbutin 6-phosphate glucohydrolase (rxn03481), EC 3.2.1.86
   H2O + Arbutin-6P → Quinol + beta-D-Glucose 6-phosphate  (cytosol)